One subsystem of AGORA2 Propionibacterium avidum ATCC 25577, a genome-scale metabolic model of Propionibacterium avidum ATCC 25577, version 2.01: 10 reactions and 14 genes.
Reactions are grouped by the subsystem they have in other AGORA2 strains.

reaction | equation | compartment | EC | gene rule | PMID
3, 4-Dihydroxyphenylethyleneglycol:NAD+ Oxidoreductase | 3,4-Dihydroxymandelaldehyde + H+ + NADH ⇌ 3,4-Dihydroxyphenylethyleneglycol + NAD+ | cytoplasm | 1.1.1.1 | HMPREF9153_RS02065 or HMPREF9153_RS09100 or WP_036979553.1 | -
2-hydroxyhepta-2,4-diene-1,7-dioate isomerase | 2-Hydroxyhepta-2-4-dienedioate ⇌ 2-Oxohept-3-ene-1,7-dioate | cytoplasm | 4.1.1.68 | WP_004810974.1 | -
Arogenate dehydrogenase (NAD+) | L-Arogenate + NAD+ ⇌ CO2 + NADH + L-tyrosine | cytoplasm | 1.3.1.43 | 997355.3.1718_22.peg | -
Arogenate dehydrogenase (NADP+) | L-Arogenate + NADP+ ⇌ CO2 + NADPH + L-tyrosine | cytoplasm | 1.3.1.78 | HMPREF9153_RS08440 | -
Tyrosine Transaminase | 2-Oxoglutarate + L-tyrosine ⇌ 3-(4-hydroxyphenyl)pyruvate + L-glutamate | cytoplasm | 2.6.1.1, 2.6.1.5, 2.6.1.57, 2.6.1.9 | 997355.3.1051_17.peg or 997355.3.1776_20.peg | -
4-Hydroxyphenylpyruvate:oxygen oxidoreductase (decarboxylating) | 2 3-(4-hydroxyphenyl)pyruvate + O2 → 2 4-hydroxyphenylacetate + 2 CO2 | cytoplasm | - | WP_004808668.1 | -
3-Maleylpyruvate cis-trans-isomerase | Maleylpyruvate ⇌ 3-Fumarylpyruvate | cytoplasm | - | WP_036980097.1 | -
PrephenateNADP+ oxidoreductase(decarboxylating) | NADP+ + Prephenate → 3-(4-hydroxyphenyl)pyruvate + CO2 + NADPH | cytoplasm | 1.3.1.13 | WP_004811269.1 | -
ATP:[protein]-L-tyrosine O-phosphotransferase (receptor-type) | ATP + H+ + Protein tyrosine ⇌ Protein Tyrosine Phosphate + ADP | cytoplasm | - | WP_004811656.1 or WP_004811411.1 | -
Catechol O-Methyltransferase | S-Adenosyl-L-methionine + Tyramine → N-methyltyraminium + S-Adenosyl-L-homocysteine + H+ | cytoplasm | 2.1.1.6 | HMPREF9153_RS07130 | -

Genes: HMPREF9153_RS02065, HMPREF9153_RS09100, WP_036979553.1, WP_004808668.1, WP_004810974.1, 997355.3.1718_22.peg, HMPREF9153_RS08440, WP_036980097.1, WP_004811269.1, WP_004811656.1, WP_004811411.1, HMPREF9153_RS07130, 997355.3.1051_17.peg, 997355.3.1776_20.peg

Subsystem: Tyrosine metabolism